Pyruvate fermentation to lactate in Ammonifex degensii KC4

Class: Fermentation. Proteins placed by automatic annotation (unreviewed entries).

Sub-pathway: (S)-lactate from pyruvate
Step 1 of 1: L-lactate dehydrogenase (EC 1.1.1.27). Genes: ldh (Adeg_1582, C9R8P8)
  (S)-lactate + NAD(+) = pyruvate + NADH + H(+) [RHEA:23444]
